Organism: Marinomonas algicola SM1966, genome GCF_014805825.1 (Gammaproteobacteria); 9 of 11 orthologous groups of one pathway present.

- Cdd, Cytidine deaminase (COG0295; EC 3.5.4.5): IEZ33_RS01780 (WP_240009604.1, 134 aa)
- SsnA, Cytosine deaminase (COG0402; EC 3.5.4.1): IEZ33_RS00625 (WP_191601827.1, 469 aa), IEZ33_RS05325 (WP_240009643.1, 460 aa), IEZ33_RS05990 (WP_191602781.1, 438 aa), IEZ33_RS12260 (WP_191600338.1, 444 aa)
- Upp, Uracil phosphoribosyltransferase (COG0035; EC 2.4.2.9): IEZ33_RS14505 (WP_191600743.1, 218 aa)
- PyrR, Uracil phosphoribosyltransferase (COG2065; EC 2.4.2.9): IEZ33_RS19125 (WP_191601573.1, 165 aa)
- Udk, Uridine kinase (COG0572; EC 2.7.1.48): IEZ33_RS18085 (WP_191601385.1, 203 aa)
- NrdB, Ribonucleotide reductase beta subunit (COG0208; EC 1.17.4.1): IEZ33_RS06545 (WP_191602886.1, 377 aa)
- NrdA, Ribonucleotide reductase alpha subunit (COG0209; EC 1.17.4.1): IEZ33_RS06550 (WP_191602887.1, 754 aa)
- Tdk, Thymidine kinase (COG1435; EC 2.7.1.21): IEZ33_RS07195 (WP_191603007.1, 192 aa)
- URH1, Pyrimidine-specific ribonucleoside hydrolase (COG1957; EC 3.2.2.8): IEZ33_RS13710 (WP_191600599.1, 313 aa)
Not found in this genome: DeoA (COG0213), Udp (COG2820)

Pathway or system: Pyrimidine salvage.
